Glycolysis in Candidatus Protofrankia datiscae

Class: Carbohydrate degradation. Proteins placed by automatic annotation (unreviewed entries).

Sub-pathway: D-glyceraldehyde 3-phosphate and glycerone phosphate from D-glucose
Step 2 of 4: glucose-6-phosphate isomerase (EC 5.3.1.9). Genes: pgi (FsymDg_4480, F8B032)
  alpha-D-glucose 6-phosphate = beta-D-fructose 6-phosphate [RHEA:11816]
Step 3 of 4: diphosphate--fructose-6-phosphate 1-phosphotransferase (EC 2.7.1.90). Genes: pfp (FsymDg_3146, F8B656)
  beta-D-fructose 6-phosphate + diphosphate = beta-D-fructose 1,6-bisphosphate + phosphate + H(+) [RHEA:13613]
Step 3 of 4: 6-phosphofructokinase (EC 2.7.1.11). Genes: pfkA (FsymDg_4192, F8AX09)
  beta-D-fructose 6-phosphate + ATP = beta-D-fructose 1,6-bisphosphate + ADP + H(+) [RHEA:16109]
Step 4 of 4: fructose-bisphosphate aldolase (EC 4.1.2.13). Genes: FsymDg_0609 (F8AUU1)
  beta-D-fructose 1,6-bisphosphate = D-glyceraldehyde 3-phosphate + dihydroxyacetone phosphate [RHEA:14729]

Sub-pathway: D-glyceraldehyde 3-phosphate from glycerone phosphate
Step 1 of 1: triose-phosphate isomerase (EC 5.3.1.1). Genes: tpiA (FsymDg_1699, F8B5H9)
  D-glyceraldehyde 3-phosphate = dihydroxyacetone phosphate [RHEA:18585]

Sub-pathway: pyruvate from D-glyceraldehyde 3-phosphate
Step 2 of 5: phosphoglycerate kinase (EC 2.7.2.3). Genes: pgk (FsymDg_1698, F8B5H8)
  (2R)-3-phosphoglycerate + ATP = (2R)-3-phospho-glyceroyl phosphate + ADP [RHEA:14801]
Step 3 of 5: phosphoglycerate mutase (2,3-diphosphoglycerate-dependent) (EC 5.4.2.11); phosphoglycerate mutase (2,3-diphosphoglycerate-independent) (EC 5.4.2.12). Genes: gpmA (FsymDg_4069, F8AW19)
  (2R)-2-phosphoglycerate = (2R)-3-phosphoglycerate [RHEA:15901]
Step 4 of 5: phosphopyruvate hydratase (EC 4.2.1.11). Genes: eno (FsymDg_0755, F8AVT3)
  (2R)-2-phosphoglycerate = phosphoenolpyruvate + H2O [RHEA:10164]
Step 5 of 5: pyruvate kinase (EC 2.7.1.40). Genes: FsymDg_1753 (F8B5M5)
  pyruvate + ATP = phosphoenolpyruvate + ADP + H(+) [RHEA:18157]
